Lipoprotein biosynthesis (diacylglyceryl transfer) in Aminipila terrae

Class: Protein modification. Proteins placed by automatic annotation (unreviewed entries).

Member: phosphatidylglycerol--prolipoprotein diacylglyceryl transferase (EC 2.5.1.145). Genes: lgt (Ami3637_04735, A0A6P1MGT1), lgt (Ami3637_12035, A0A6P1MK45)
  L-cysteinyl-[prolipoprotein] + a 1,2-diacyl-sn-glycero-3-phospho-(1'-sn-glycerol) = an S-1,2-diacyl-sn-glyceryl-L-cysteinyl-[prolipoprotein] + sn-glycerol 1-phosphate + H(+) [RHEA:56712]
